Organism: Legionella maceachernii. Proteins placed by automatic annotation (unreviewed entries).

Sub-pathway: protoheme from protoporphyrin-IX
Step 1 of 1: protoporphyrin ferrochelatase (EC 4.98.1.1); coproporphyrin ferrochelatase (EC 4.99.1.9). Genes: hemH (Lmac_0076, A0A0W0WHX4)
  heme b + 2 H(+) = protoporphyrin IX + Fe(2+) [RHEA:22584]
  Fe-coproporphyrin III + 2 H(+) = coproporphyrin III + Fe(2+) [RHEA:49572]

Not placed at a step:
Other members. Genes: hemY (Lmac_1862, A0A0W0VZM7)

Pathway: protoheme biosynthesis (porphyrin-containing compound metabolism) in Legionella maceachernii.
